A KEGG organism pathway
Organism: Paraburkholderia sprentiae (Prokaryotes > Bacteria > Betaproteobacteria > Paraburkholderia)
Projected from a reference pathway through KEGG orthologs, so not all of it need apply to this organism.

## Reaction sequence 1
Step 1: L-Glutamate => L-Glutamyl-tRNA(Glu). tRNA(Glu) + L-Glutamate + ATP <=> L-Glutamyl-tRNA(Glu) + Diphosphate + AMP (R05578, EC 6.1.1.17). Catalysed by glutamyl-tRNA synthetase: gltX (BJG93_03370).
Step 2: L-Glutamyl-tRNA(Glu) => (S)-4-Amino-5-oxopentanoate. L-Glutamyl-tRNA(Glu) + NADPH + H+ <=> (S)-4-Amino-5-oxopentanoate + tRNA(Glu) + NADP+ (R04109, EC 1.2.1.70). Catalysed by glutamyl-tRNA reductase: hemA (BJG93_14610).
Step 3: (S)-4-Amino-5-oxopentanoate => 5-Aminolevulinate. 5-Aminolevulinate <=> (S)-4-Amino-5-oxopentanoate (R02272, EC 5.4.3.8). Catalysed by glutamate-1-semialdehyde 2,1-aminomutase: hemL (BJG93_00505).
Step 4: 5-Aminolevulinate => Porphobilinogen. 2 5-Aminolevulinate <=> Porphobilinogen + 2 H2O (R00036, EC 4.2.1.24). Catalysed by porphobilinogen synthase: hemB (BJG93_14165).
Step 5: Porphobilinogen => Hydroxymethylbilane. 4 Porphobilinogen + H2O <=> Hydroxymethylbilane + 4 Ammonia (R00084, EC 2.5.1.61). Catalysed by hydroxymethylbilane synthase: hemC (BJG93_08865).
Step 6: Hydroxymethylbilane => Uroporphyrinogen III. Hydroxymethylbilane <=> Uroporphyrinogen III + H2O (R03165, EC 4.2.1.75). Catalysed by uroporphyrinogen III methyltransferase / synthase: hemDX (BJG93_08860).
Step 7: Uroporphyrinogen III => Coproporphyrinogen III. Uroporphyrinogen III <=> Coproporphyrinogen III + 4 CO2 (R03197, EC 4.1.1.37). Catalysed by uroporphyrinogen decarboxylase: hemE (BJG93_13025).
Step 8: Coproporphyrinogen III => Protoporphyrinogen IX. Coproporphyrinogen III + Oxygen <=> Protoporphyrinogen IX + 2 CO2 + 2 H2O (R03220, EC 1.3.3.3). Catalysed by coproporphyrinogen III oxidase: hemF (BJG93_08100).
Step 9: Protoporphyrinogen IX => Protoporphyrin. Protoporphyrinogen IX + 3 Acceptor <=> Protoporphyrin + 3 Reduced acceptor (R12605, EC 1.3.99.-). Catalysed by protoporphyrinogen IX oxidase: BJG93_15450, BJG93_22570.
Step 10: Protoporphyrin => Heme. Protoporphyrin + Fe2+ <=> Heme + 2 H+ (R00310, EC 4.98.1.1). Catalysed by protoporphyrin/coproporphyrin ferrochelatase: hemH (BJG93_10390).

## Reaction sequence 2
Step 1: Cob(II)yrinate a,c diamide => Adenosyl cobyrinate a,c diamide. 2 ATP + 2 Cob(II)yrinate a,c diamide + [Reduced NADPH---hemoprotein reductase] <=> 2 Triphosphate + 2 Adenosyl cobyrinate a,c diamide + [Oxidized NADPH---hemoprotein reductase] (R12184, EC 2.5.1.17). Catalysed by cob(I)alamin adenosyltransferase: BJG93_10445; cob(I)alamin adenosyltransferase: cobO (BJG93_27185).
Step 2: Adenosyl cobyrinate a,c diamide => Adenosyl cobyrinate hexaamide. Adenosyl cobyrinate a,c diamide + 4 L-Glutamine + 4 ATP + 4 H2O <=> Adenosyl cobyrinate hexaamide + 4 L-Glutamate + 4 Orthophosphate + 4 ADP (R05225, EC 6.3.5.10). Catalysed by adenosylcobyric acid synthase: BJG93_09115.
Step 3: Adenosyl cobyrinate hexaamide => Adenosyl cobinamide. ATP + Adenosyl cobyrinate hexaamide + (R)-1-Aminopropan-2-ol <=> ADP + Orthophosphate + Adenosyl cobinamide (R07302, EC 6.3.1.10). Catalysed by cobalamin biosynthesis protein CobC: cobD (BJG93_09130); adenosylcobinamide-phosphate synthase: cbiB (BJG93_09125), BJG93_01330.
Step 4: Adenosyl cobinamide => Adenosyl cobinamide phosphate. Adenosyl cobinamide + ATP <=> Adenosyl cobinamide phosphate + ADP (R05221, EC 2.7.1.156). Catalysed by adenosylcobinamide kinase / adenosylcobinamide-phosphate guanylyltransferase: cobU (BJG93_09120). Alternatively: Adenosyl cobinamide + GTP <=> Adenosyl cobinamide phosphate + GDP (R06558, EC 2.7.1.156). Catalysed by adenosylcobinamide kinase / adenosylcobinamide-phosphate guanylyltransferase: cobU.
Alternative to steps 3-4: Adenosyl cobyrinate hexaamide => Adenosyl cobinamide phosphate. Adenosyl cobyrinate hexaamide + D-1-Aminopropan-2-ol O-phosphate + ATP <=> Adenosyl cobinamide phosphate + ADP + Orthophosphate (R06529, EC 6.3.1.10). Catalysed by cobalamin biosynthesis protein CobC: cobD; adenosylcobinamide-phosphate synthase: cbiB, BJG93_01330.
Step 5: Adenosyl cobinamide phosphate => Adenosine-GDP-cobinamide. Adenosyl cobinamide phosphate + GTP <=> Adenosine-GDP-cobinamide + Diphosphate (R05222, EC 2.7.7.62). Catalysed by adenosylcobinamide kinase / adenosylcobinamide-phosphate guanylyltransferase: cobU.
Step 6: New starting compound: Dimethylbenzimidazole => N1-(5-Phospho-alpha-D-ribosyl)-5,6-dimethylbenzimidazole. Nicotinate D-ribonucleotide + Dimethylbenzimidazole <=> Nicotinate + N1-(5-Phospho-alpha-D-ribosyl)-5,6-dimethylbenzimidazole + H+ (R04148, EC 2.4.2.21). Catalysed by nicotinate-nucleotide--dimethylbenzimidazole phosphoribosyltransferase: cobT (BJG93_09150).
Step 7: N1-(5-Phospho-alpha-D-ribosyl)-5,6-dimethylbenzimidazole => alpha-Ribazole. N1-(5-Phospho-alpha-D-ribosyl)-5,6-dimethylbenzimidazole + H2O <=> alpha-Ribazole + Orthophosphate (R04594, EC 3.1.3.73). Catalysed by alpha-ribazole phosphatase: cobC (BJG93_09140).
Step 8: Adenosine-GDP-cobinamide + alpha-Ribazole => Cobamide coenzyme. Cobamide coenzyme + GMP <=> Adenosine-GDP-cobinamide + alpha-Ribazole (R05223, EC 2.7.8.26). Catalysed by adenosylcobinamide-GDP ribazoletransferase: BJG93_09145.

## Reaction sequence 3 (genes listed for only part of it)
Step 1: Uroporphyrinogen III => Precorrin 2. 2 S-Adenosyl-L-methionine + Uroporphyrinogen III <=> 2 S-Adenosyl-L-homocysteine + Precorrin 2 (R03194, EC 2.1.1.107). Catalysed by uroporphyrin-III C-methyltransferase: cobA (BJG93_27180), cobA (BJG93_04915), cobA (BJG93_09245); uroporphyrinogen III methyltransferase / synthase: hemDX.
Step 2: Precorrin 2 => Sirohydrochlorin. Reaction R03947. No gene is listed for this step.
Step 3: Sirohydrochlorin => Cobalt-sirohydrochlorin. Sirohydrochlorin + Cobalt ion <=> Cobalt-sirohydrochlorin + 2 H+ (R05807, EC 4.99.1.3). Catalysed by sirohydrochlorin cobaltochelatase: BJG93_09240.
Step 4: Cobalt-sirohydrochlorin => Cobalt-factor III. Cobalt-sirohydrochlorin + S-Adenosyl-L-methionine <=> Cobalt-factor III + S-Adenosyl-L-homocysteine (R05808, EC 2.1.1.151). Catalysed by precorrin-2/cobalt-factor-2 C20-methyltransferase: BJG93_26315.
Step 5: Cobalt-factor III => Cobalt-precorrin 4. S-Adenosyl-L-methionine + Cobalt-factor III + Reduced acceptor <=> S-Adenosyl-L-homocysteine + Cobalt-precorrin 4 + Acceptor (R11580, EC 2.1.1.272). Catalysed by cobalt-precorrin 5A hydrolase / cobalt-factor III methyltransferase / precorrin-3B C17-methyltransferase: cobJ (BJG93_26310).
Step 6: Cobalt-precorrin 4 => Cobalt-precorrin 5A. Cobalt-precorrin 4 + S-Adenosyl-L-methionine <=> Cobalt-precorrin 5A + S-Adenosyl-L-homocysteine (R05810, EC 2.1.1.271). Catalysed by precorrin-4/cobalt-precorrin-4 C11-methyltransferase: cobM (BJG93_26350).
Step 7: Cobalt-precorrin 5A => Cobalt-precorrin 5B. Cobalt-precorrin 5A + H2O <=> Cobalt-precorrin 5B + Acetaldehyde (R07772, EC 3.7.1.12). Catalysed by cobalt-precorrin 5A hydrolase / cobalt-factor III methyltransferase / precorrin-3B C17-methyltransferase: cobJ.
Step 8: Cobalt-precorrin 5B => Cobalt-precorrin 6. Cobalt-precorrin 5B + S-Adenosyl-L-methionine <=> Cobalt-precorrin 6 + S-Adenosyl-L-homocysteine (R07773, EC 2.1.1.195). Catalysed by cobalt-precorrin-5B (C1)-methyltransferase: BJG93_26340.
Step 9: Cobalt-precorrin 6 => Cobalt-dihydro-precorrin 6. Cobalt-precorrin 6 + NADH + H+ <=> Cobalt-dihydro-precorrin 6 + NAD+ (R05812, EC 1.3.1.106). Catalysed by precorrin-6A/cobalt-precorrin-6A reductase: BJG93_26345.
Step 10: Cobalt-dihydro-precorrin 6 => Cobalt-precorrin 7. Cobalt-dihydro-precorrin 6 + S-Adenosyl-L-methionine <=> Cobalt-precorrin 7 + S-Adenosyl-L-homocysteine + CO2 (R07774, EC 2.1.1.196). Catalysed by precorrin-6B C5,15-methyltransferase / cobalt-precorrin-6B C5,C15-methyltransferase: BJG93_26335.
Step 11: Cobalt-precorrin 7 => Cobalt-precorrin 8. Cobalt-precorrin 7 + S-Adenosyl-L-methionine <=> Cobalt-precorrin 8 + S-Adenosyl-L-homocysteine (R07775, EC 2.1.1.289). Catalysed by precorrin-6B C5,15-methyltransferase / cobalt-precorrin-6B C5,C15-methyltransferase: BJG93_26335.
Step 12: Cobalt-precorrin 8 <=> Cobyrinate (R05814, EC 5.4.99.60). Catalysed by precorrin-8X/cobalt-precorrin-8 methylmutase: BJG93_26320.
Step 13: Cobyrinate => Cob(II)yrinate a,c diamide. Cobyrinate + 2 L-Glutamine + 2 ATP + 2 H2O <=> Cob(II)yrinate a,c diamide + 2 L-Glutamate + 2 ADP + 2 Orthophosphate (R05815, EC 6.3.5.11). Catalysed by cobyrinic acid a,c-diamide synthase: BJG93_27190.

## Reaction sequence 4 (genes listed for only part of it)
Step 1: Uroporphyrinogen III => Precorrin 2. Reaction R03194 (cobA, hemDX), as in step 1 of reaction sequence 3.
Step 2: Precorrin 2 => Precorrin 3A. S-Adenosyl-L-methionine + Precorrin 2 <=> S-Adenosyl-L-homocysteine + Precorrin 3A + H+ (R03948, EC 2.1.1.130). Catalysed by precorrin-2/cobalt-factor-2 C20-methyltransferase: BJG93_26315.
Step 3: Precorrin 3A => Precorrin 3B. Precorrin 3A + Oxygen + NADH + H+ <=> Precorrin 3B + NAD+ + H2O (R05217, EC 1.14.13.83). Catalysed by precorrin-3B synthase: cobG (BJG93_26325).
Step 4: Precorrin 3B => Precorrin 4. S-Adenosyl-L-methionine + Precorrin 3B <=> S-Adenosyl-L-homocysteine + Precorrin 4 (R05180, EC 2.1.1.131). Catalysed by cobalt-precorrin 5A hydrolase / cobalt-factor III methyltransferase / precorrin-3B C17-methyltransferase: cobJ.
Step 5: Precorrin 4 => Precorrin 5. S-Adenosyl-L-methionine + Precorrin 4 <=> S-Adenosyl-L-homocysteine + Precorrin 5 (R05181, EC 2.1.1.133). Catalysed by precorrin-4/cobalt-precorrin-4 C11-methyltransferase: cobM.
Step 6: Precorrin 5 => Precorrin 6X. Reaction R05219. No gene is listed for this step.
Step 7: Precorrin 6X => Precorrin 6Y. Precorrin 6Y + NADP+ <=> Precorrin 6X + NADPH + H+ (R05150, EC 1.3.1.54). Catalysed by precorrin-6A/cobalt-precorrin-6A reductase: BJG93_26345.
Step 8: Precorrin 6Y => Precorrin 8X. 2 S-Adenosyl-L-methionine + Precorrin 6Y <=> 2 S-Adenosyl-L-homocysteine + Precorrin 8X + CO2 (R05149, EC 2.1.1.132). Catalysed by precorrin-6B C5,15-methyltransferase / cobalt-precorrin-6B C5,C15-methyltransferase: BJG93_26335.
Step 9: Precorrin 8X <=> Hydrogenobyrinate (R05177, EC 5.4.99.61). Catalysed by precorrin-8X/cobalt-precorrin-8 methylmutase: BJG93_26320.
Step 10: Hydrogenobyrinate => Hydrogenobyrinate a,c diamide. Hydrogenobyrinate + 2 L-Glutamine + 2 ATP + 2 H2O <=> Hydrogenobyrinate a,c diamide + 2 Orthophosphate + 2 L-Glutamate + 2 ADP (R05224, EC 6.3.5.9). Catalysed by cobyrinic acid a,c-diamide synthase: BJG93_27190.
Step 11: Hydrogenobyrinate a,c diamide => Cob(II)yrinate a,c diamide. Hydrogenobyrinate a,c diamide + Cobalt ion + ATP + H2O <=> Cob(II)yrinate a,c diamide + Orthophosphate + ADP + H+ (R05227, EC 6.6.1.2). Catalysed by cobaltochelatase CobN: cobN (BJG93_27170).

## Further reactions
Coproporphyrin III => Fe-coproporphyrin III. Fe-coproporphyrin III + 2 H+ <=> Coproporphyrin III + Fe2+ (R11329, EC 4.99.1.9). Catalysed by protoporphyrin/coproporphyrin ferrochelatase: hemH.
Cob(I)yrinate a,c diamide => Adenosyl cobyrinate a,c diamide. Cob(I)yrinate a,c diamide + ATP <=> Adenosyl cobyrinate a,c diamide + Triphosphate (R05220, EC 2.5.1.17). Catalysed by cob(I)alamin adenosyltransferase: BJG93_10445; cob(I)alamin adenosyltransferase: cobO.
Uroporphyrinogen I => Coproporphyrinogen I. Uroporphyrinogen I <=> Coproporphyrinogen I + 4 CO2 (R04972, EC 4.1.1.37). Catalysed by uroporphyrinogen decarboxylase: hemE.
Protoporphyrin => Magnesium protoporphyrin. ATP + Protoporphyrin + Magnesium cation + H2O <=> ADP + Orthophosphate + Magnesium protoporphyrin + 2 H+ (R03877, EC 6.6.1.1). Catalysed by magnesium chelatase subunit I: BJG93_27165.
Fe2+ => Fe3+. Oxygen + 4 Fe2+ + 4 H+ <=> 4 Fe3+ + 2 H2O (R00078, EC 1.16.3.1). Catalysed by bacterioferritin: BJG93_02620, bfr (BJG93_07530), BJG93_29565.
Heme => Heme O. Heme + H2O + trans,trans-Farnesyl diphosphate <=> Heme O + Diphosphate (R07411, EC 2.5.1.141). Catalysed by heme o synthase: cyoE (BJG93_11210).
Heme O => Heme A. Heme O + H2O + 2 Acceptor <=> Heme A + 2 Reduced acceptor (R07412, EC 1.17.99.9). Catalysed by heme a synthase: BJG93_11215.
Heme => Biliverdin-IX-delta + Fe2+. Heme + 3 Reduced acceptor + 3 Oxygen <=> Biliverdin-IX-delta + CO + Fe2+ + 3 Acceptor + 3 H2O (R11816, EC 1.14.99.58). Catalysed by heme oxygenase (biliverdin-IX-beta and delta-forming): BJG93_12015.
Heme => Biliverdin-IX-beta + Fe2+. Heme + 3 Reduced acceptor + 3 Oxygen <=> Biliverdin-IX-beta + CO + Fe2+ + 3 Acceptor + 3 H2O (R11817, EC 1.14.99.58). Catalysed by heme oxygenase (biliverdin-IX-beta and delta-forming): BJG93_12015.
Cob(I)alamin => Cobamide coenzyme. ATP + Cob(I)alamin <=> Triphosphate + Cobamide coenzyme (R01492, EC 2.5.1.17). Catalysed by cob(I)alamin adenosyltransferase: BJG93_10445; cob(I)alamin adenosyltransferase: cobO.
Cobinamide => Adenosyl cobinamide. ATP + Cobinamide <=> Triphosphate + Adenosyl cobinamide (R07268, EC 2.5.1.17). Catalysed by cob(I)alamin adenosyltransferase: BJG93_10445; cob(I)alamin adenosyltransferase: cobO.

The pathway described above: Porphyrin metabolism - Paraburkholderia sprentiae
KEGG pathway pspw00860
Class: Metabolism > Metabolism of cofactors and vitamins

Porphyrins are a group of chemical compounds with the backbone ring structure consisting of four linked pyrrole units. Metal complexes of porphyrins, as well as those of corrinoids with the one-carbon shorter ring structure, play important biological roles. They include iron-containing heme, magnesium-containing chlorophyll, nickel-containing coenzyme F430 and cobalt-containing cobamide (such as vitamin B12 coenzyme) as shown in this map.

## Modules complete in this genome
Heme biosynthesis, plants and bacteria, glutamate => heme (M00121)
Cobalamin biosynthesis, cobyrinate a,c-diamide => cobalamin (M00122)
